Coenzyme metabolism > phylloquinone biosynthesis > salvage phytyl-diphosphate biosynthesis
Chenopodium quinoa, MapMan bin assignment (PLAZA 5.0)

Identifier: 7.14.1
Parent bin: Coenzyme metabolism > phylloquinone biosynthesis
Child terms with annotated genes: Coenzyme metabolism > phylloquinone biosynthesis > salvage phytyl-diphosphate biosynthesis > phytyl-phosphate kinase (VTE6) (2)

Coenzyme metabolism > phylloquinone biosynthesis > salvage phytyl-diphosphate biosynthesis > phytyl-phosphate kinase (VTE6) (2):
AUR62039586 LOC110737850
